Organism: Beta vulgaris
Source: MapMan bin assignment (PLAZA 5.0)

Genes assigned to this bin (1):
- EL10Ac4g10339

MapMan bin: Photosynthesis > photophosphorylation > photosystem I > assembly and maintenance > assembly factor (PSA2)
Identifier: 1.1.4.3.7
Parent bin: Photosynthesis > photophosphorylation > photosystem I > assembly and maintenance
